Organism: Adhaeribacter aerolatus. Proteins placed by automatic annotation (unreviewed entries).

Other members. Genes: abnA (AAE02nite_06040, A0A512ATD1)

Pathway: L-arabinan degradation (glycan metabolism) in Adhaeribacter aerolatus.
